Protein modification > glycosylation > N-linked glycosylation > oligosaccharyl transferase (OST) complex > component OST2
Gossypium hirsutum, MapMan bin assignment (PLAZA 5.0)

Identifier: 18.1.1.5.2
Parent bin: Protein modification > glycosylation > N-linked glycosylation > oligosaccharyl transferase (OST) complex

Genes assigned to this bin (4):
Gohir.D03G176200, Gohir.D12G208400, Gohir.A03G000033, Gohir.A12G206100
